# Lysine biosynthesis - Moorena producens
KEGG pathway mpro00300
Organism: Moorena producens (Prokaryotes > Bacteria > Cyanobacteriota > Moorena)
Genes are placed on KEGG's reference pathway by orthology. The organism may not use every step.
Class: Metabolism > Amino acid metabolism

## Lysine biosynthesis, DAP aminotransferase pathway, aspartate => lysine (module M00527, complete in this genome)
Step 1: L-Aspartate => 4-Phospho-L-aspartate. ATP + L-Aspartate <=> ADP + 4-Phospho-L-aspartate (R00480, EC 2.7.2.4). Catalysed by aspartate kinase: BJP34_11780, BJP34_05185.
Step 2: 4-Phospho-L-aspartate => L-Aspartate 4-semialdehyde. L-Aspartate 4-semialdehyde + Orthophosphate + NADP+ <=> 4-Phospho-L-aspartate + NADPH + H+ (R02291, EC 1.2.1.11). Catalysed by aspartate-semialdehyde dehydrogenase: BJP34_22865.
Step 3: L-Aspartate 4-semialdehyde => (2S,4S)-4-Hydroxy-2,3,4,5-tetrahydrodipicolinate. L-Aspartate 4-semialdehyde + Pyruvate <=> (2S,4S)-4-Hydroxy-2,3,4,5-tetrahydrodipicolinate + H2O (R10147, EC 4.3.3.7). Catalysed by 4-hydroxy-tetrahydrodipicolinate synthase: BJP34_22860.
Step 4: (2S,4S)-4-Hydroxy-2,3,4,5-tetrahydrodipicolinate => 2,3,4,5-Tetrahydrodipicolinate. 2,3,4,5-Tetrahydrodipicolinate + NAD+ + H2O <=> (2S,4S)-4-Hydroxy-2,3,4,5-tetrahydrodipicolinate + NADH + H+ (R04198, EC 1.17.1.8). Catalysed by 4-hydroxy-tetrahydrodipicolinate reductase: BJP34_22535. Alternatively: 2,3,4,5-Tetrahydrodipicolinate + NADP+ + H2O <=> (2S,4S)-4-Hydroxy-2,3,4,5-tetrahydrodipicolinate + NADPH + H+ (R04199, EC 1.17.1.8). Catalysed by 4-hydroxy-tetrahydrodipicolinate reductase: BJP34_22535.
Step 5: 2,3,4,5-Tetrahydrodipicolinate <=> LL-2,6-Diaminoheptanedioate. LL-2,6-Diaminoheptanedioate + 2-Oxoglutarate <=> 2,3,4,5-Tetrahydrodipicolinate + L-Glutamate + H2O (R07613, EC 2.6.1.83). Catalysed by LL-diaminopimelate aminotransferase: BJP34_35570.
Step 6: LL-2,6-Diaminoheptanedioate <=> meso-2,6-Diaminoheptanedioate (R02735, EC 5.1.1.7). Catalysed by diaminopimelate epimerase: BJP34_03580.
Step 7: meso-2,6-Diaminoheptanedioate => L-Lysine. meso-2,6-Diaminoheptanedioate <=> L-Lysine + CO2 (R00451, EC 4.1.1.20). Catalysed by diaminopimelate decarboxylase: BJP34_29675, BJP34_33660.

## Further reactions
N-Succinyl-2-L-amino-6-oxoheptanedioate <=> N-Succinyl-LL-2,6-diaminoheptanedioate. N-Succinyl-LL-2,6-diaminoheptanedioate + 2-Oxoglutarate <=> N-Succinyl-2-L-amino-6-oxoheptanedioate + L-Glutamate (R04475, EC 2.6.1.17). Catalysed by acetylornithine/N-succinyldiaminopimelate aminotransferase: BJP34_18560.
meso-2,6-Diaminoheptanedioate => UDP-N-acetylmuramoyl-L-alanyl-gamma-D-glutamyl-meso-2,6-diaminopimelate. ATP + UDP-N-acetylmuramoyl-L-alanyl-D-glutamate + meso-2,6-Diaminoheptanedioate <=> ADP + Orthophosphate + UDP-N-acetylmuramoyl-L-alanyl-gamma-D-glutamyl-meso-2,6-diaminopimelate (R02788, EC 6.3.2.13). Catalysed by UDP-N-acetylmuramoyl-L-alanyl-D-glutamate--2,6-diaminopimelate ligase: BJP34_02340.
UDP-N-acetylmuramoyl-L-alanyl-gamma-D-glutamyl-meso-2,6-diaminopimelate => UDP-N-acetylmuramoyl-L-alanyl-D-glutamyl-6-carboxy-L-lysyl-D-alanyl-D-alanine. ATP + UDP-N-acetylmuramoyl-L-alanyl-gamma-D-glutamyl-meso-2,6-diaminopimelate + D-Alanyl-D-alanine <=> ADP + Orthophosphate + UDP-N-acetylmuramoyl-L-alanyl-D-glutamyl-6-carboxy-L-lysyl-D-alanyl-D-alanine (R04617, EC 6.3.2.10). Catalysed by UDP-N-acetylmuramoyl-tripeptide--D-alanyl-D-alanine ligase: BJP34_03585.
L-Homoserine <=> L-Aspartate 4-semialdehyde. L-Homoserine + NAD+ <=> L-Aspartate 4-semialdehyde + NADH + H+ (R01773, EC 1.1.1.3). Catalysed by homoserine dehydrogenase: BJP34_21225.
L-Homoserine <=> L-Aspartate 4-semialdehyde. L-Homoserine + NADP+ <=> L-Aspartate 4-semialdehyde + NADPH + H+ (R01775, EC 1.1.1.3). Catalysed by homoserine dehydrogenase: BJP34_21225.

## Modules complete in this genome
Lysine biosynthesis, DAP aminotransferase pathway, aspartate => lysine (M00527)
